MapMan bin: Lipid metabolism > glycerolipid biosynthesis > phosphatidylcholine > phosphatidylcholine:diacylglycerol cholinephosphotransferase (PDCT)
Species: Zoysia japonica ssp. nagirizaki
Database: MapMan bin assignment (PLAZA 5.0)
Identifier: 5.2.5.7
Parent bin: Lipid metabolism > glycerolipid biosynthesis > phosphatidylcholine

Genes assigned to this bin (2):
- Zjn_sc00008.1.g05680.1.sm.mkhc
- Zjn_sc00069.1.g01930.1.sm.mkhc
